Ligases: forming carbon-carbon bonds (EC 6.4) in the metabolic network seed_Seed269797_3 of Methanosarcina barkeri MS

- Pyruvate:carbon-dioxide ligase (ADP-forming) (rxn00250): hydrogencarbonate + ATP + pyruvate <=> ADP + H(+) + oxaloacetate + phosphate [cytoplasm]. Genes: peg.1868 and peg.1897. EC 6.4.1.1
- Acetyl-CoA:carbon-dioxide ligase (ADP-forming) (rxn06673): acetyl-CoA + Carboxybiotin-carboxyl-carrier protein <=> malonyl-CoA + Holo-[carboxylase] [cytoplasm]. EC 6.4.1.2
